IMP biosynthesis via salvage pathway in Serratia symbiotica str. Tucson

Class: Purine metabolism. Proteins placed by automatic annotation (unreviewed entries).

Sub-pathway: IMP from hypoxanthine
Step 1 of 1: hypoxanthine phosphoribosyltransferase (EC 2.4.2.8). Genes: hpt (SSYM_2230, E9CP14)
  GMP + diphosphate = guanine + 5-phospho-alpha-D-ribose 1-diphosphate [RHEA:25424]
  IMP + diphosphate = hypoxanthine + 5-phospho-alpha-D-ribose 1-diphosphate [RHEA:17973]
